# Protein biosynthesis > organelle machinery > plastidial ribosome > small ribosomal subunit proteome > component psRPS19

Organism: Lupinus albus
Source: MapMan bin assignment (PLAZA 5.0)

Genes assigned to this bin (1):
- Lalb_Chr25g0283401

Identifier: 17.7.2.2.19
Parent bin: Protein biosynthesis > organelle machinery > plastidial ribosome > small ribosomal subunit proteome
